Peptidoglycan biosynthesis in Gordonibacter pamelaeae 7-10-1-b

Class: Cell wall biogenesis. Proteins placed by automatic annotation (unreviewed entries).

Member: D-alanine--D-alanine ligase (EC 6.3.2.4). Genes: ddl (GPA_11840, D6E816), ddl (GPA_12890, D6E887), ddl (GPA_20920, D6E9M1)
  2 D-alanine + ATP = D-alanyl-D-alanine + ADP + phosphate + H(+) [RHEA:11224]
Member: glutamate racemase (EC 5.1.1.3). Genes: murI (GPA_03040, D6E6N2)
  L-glutamate = D-glutamate [RHEA:12813]
Member: UDP-N-acetylglucosamine 1-carboxyvinyltransferase (EC 2.5.1.7). Genes: murA (GPA_31730, D6EBC5)
  phosphoenolpyruvate + UDP-N-acetyl-alpha-D-glucosamine = UDP-N-acetyl-3-O-(1-carboxyvinyl)-alpha-D-glucosamine + phosphate [RHEA:18681]
Member: phospho-N-acetylmuramoyl-pentapeptide-transferase (EC 2.7.8.13). Genes: mraY (GPA_21170, D6E9N1)
  UDP-N-acetyl-alpha-D-muramoyl-L-alanyl-gamma-D-glutamyl-meso-2,6-diaminopimeloyl-D-alanyl-D-alanine + di-trans,octa-cis-undecaprenyl phosphate = di-trans,octa-cis-undecaprenyl diphospho-N-acetyl-alpha-D-muramoyl-L-alanyl-D-glutamyl-meso-2,6-diaminopimeloyl-D-alanyl-D-alanine + UMP [RHEA:28386]
Member: lipid II isoglutaminyl synthase (glutamine-hydrolyzing) (EC 6.3.5.13); glutaminase (EC 3.5.1.2). Genes: murT (GPA_27550, D6EAN7)
  beta-D-GlcNAc-(1->4)-Mur2Ac(oyl-L-Ala-gamma-D-Glu-L-Lys-D-Ala-D-Ala)-di-trans,octa-cis-undecaprenyl diphosphate + L-glutamine + ATP + H2O = beta-D-GlcNAc-(1->4)-Mur2Ac(oyl-L-Ala-D-isoglutaminyl-L-Lys-D-Ala-D-Ala)-di-trans,octa-cis-undecaprenyl diphosphate + L-glutamate + ADP + phosphate + H(+) [RHEA:57928]
  L-glutamine + H2O = L-glutamate + NH4(+) [RHEA:15889]
  beta-D-GlcNAc-(1->4)-Mur2Ac(oyl-L-Ala-gamma-D-Glu-L-Lys-D-Ala-D-Ala)-di-trans,octa-cis-undecaprenyl diphosphate + ATP = beta-D-GlcNAc-(1->4)-Mur2Ac(oyl-L-Ala-gamma-D-O-P-Glu-L-Lys-D-Ala-D-Ala)-di-trans,octa-cis-undecaprenyl diphosphate + ADP [RHEA:59488]
  beta-D-GlcNAc-(1->4)-Mur2Ac(oyl-L-Ala-gamma-D-O-P-Glu-L-Lys-D-Ala-D-Ala)-di-trans,octa-cis-undecaprenyl diphosphate + NH4(+) = beta-D-GlcNAc-(1->4)-Mur2Ac(oyl-L-Ala-D-isoglutaminyl-L-Lys-D-Ala-D-Ala)-di-trans,octa-cis-undecaprenyl diphosphate + phosphate + H(+) [RHEA:57932]
